Organism: Flavobacterium piscinae. Proteins placed by automatic annotation (unreviewed entries).

Sub-pathway: (S)-malate from fumarate
Step 1 of 1: fumarate hydratase (EC 4.2.1.2). Genes: fumC (EQG68_08495, A0A4Q1KSB4)
  (S)-malate = fumarate + H2O [RHEA:12460]

Sub-pathway: isocitrate from oxaloacetate
Step 1 of 2: citrate synthase (unknown stereospecificity) (EC 2.3.3.16); citrate (Si)-synthase (EC 2.3.3.1). Genes: EQG68_01835 (A0A4Q1KWG9)
  oxaloacetate + acetyl-CoA + H2O = citrate + CoA + H(+) [RHEA:16845]
Step 2 of 2: aconitate hydratase (EC 4.2.1.3). Genes: EQG68_12055 (A0A4Q1KL28)
  citrate = D-threo-isocitrate [RHEA:10336]

Sub-pathway: succinate from succinyl-CoA (ligase route)
Step 1 of 1: succinate--CoA ligase (ADP-forming) (EC 6.2.1.5); succinate--CoA ligase (GDP-forming) (EC 6.2.1.4). Genes: sucD (EQG68_14310, A0A4Q1KIX5), sucC (EQG68_11680, A0A4Q1KMQ8)
  succinate + ATP + CoA = succinyl-CoA + ADP + phosphate [RHEA:17661]
  GTP + succinate + CoA = succinyl-CoA + GDP + phosphate [RHEA:22120]

Pathway: tricarboxylic acid cycle (carbohydrate metabolism) in Flavobacterium piscinae.
